Carbohydrate-active enzymes of one genome, by CAZy family (locus or protein name [GenBank protein]).
Glycoside Hydrolases (GH) in 42 proteins; GlycosylTransferases (GT) in 36 proteins; Polysaccharide Lyases (PL) in 2 proteins; Carbohydrate Esterases (CE) in 1 proteins; Carbohydrate-Binding Modules (CBM) in 3 proteins

GH2
  V5735_22435 [XRG94538.1]
  V5735_19595 [XRG94124.1]
  V5735_22285 [XRG94508.1]
  V5735_23530 [XRG95201.1]
GH3
  V5735_20840 (NagZ) [XRG94737.1]
  V5735_15810 [XRG91843.1]
  V5735_24540 [XRG95037.1]
  V5735_22325 [XRG94516.1]
  V5735_24410 [XRG95012.1]
GH3+CBM6
  V5735_22425 [XRG94536.1]
GH5
  V5735_22205 [XRG94492.1]
  V5735_16900 [XRG93913.1]
  V5735_22385 [XRG94528.1]
  V5735_22145 [XRG94480.1]
  V5735_08685 [XRG90486.1]
GH13
  V5735_21200 [XRG94809.1]
  V5735_16685 [XRG93876.1]
  V5735_11305 [XRG90980.1]
GH15
  V5735_21580 [XRG94883.1]
  V5735_18295 [XRG93828.1]
  V5735_07670 [XRG93410.1]
  V5735_16690 [XRG93877.1]
  V5735_22855 [XRG95068.1]
GH16
  V5735_01655 [XRG92260.1]
GH18
  V5735_20830 [XRG94735.1]
  V5735_15965 [XRG91872.1]
GH28
  V5735_23355 [XRG95166.1]
GH31
  V5735_21465 [XRG94860.1]
GH32
  V5735_21305 [XRG94829.1]
  V5735_20475 [XRG94664.1]
GH36
  V5735_22280 [XRG94507.1]
GH42
  V5735_22370 [XRG94525.1]
GH51
  V5735_23560 [XRG95207.1]
GH63
  V5735_19600 [XRG94125.1]
GH68
  V5735_24340 [XRG94998.1]
  V5735_21300 [XRG94828.1]
GH81
  V5735_24405 [XRG95011.1]
GH95
  V5735_22430 [XRG94537.1]
GH171
  V5735_20845 [XRG94738.1]
GH176
  V5735_21615 [XRG94379.1]
GHnc
  V5735_07955 [XRG93465.1]
  V5735_08615 [XRG90472.1]
GT2
  V5735_02760 [XRG92470.1]
  V5735_22630 [XRG94576.1]
  V5735_00255 [XRG91993.1]
  V5735_18625 [XRG94101.1]
  V5735_18725 [XRG94047.1]
  V5735_20995 [XRG94768.1]
  V5735_14615 (fragment) [XRG91613.1]
  V5735_02655 [XRG92449.1]
  V5735_08450 [XRG93561.1]
  V5735_02650 (AglJ) [XRG92448.1]
  V5735_17490 (fragment) [XRG94026.1]
  V5735_06185 [XRG93127.1]
GT4
  V5735_02665 [XRG92451.1]
  V5735_18650 [XRG94106.1]
  V5735_22650 [XRG94580.1]
  V5735_08240 [XRG93520.1]
  V5735_10650 [XRG90855.1]
  V5735_09945 [XRG90726.1]
  V5735_02660 (fragment) [XRG92450.1]
  V5735_01745 [XRG92277.1]
  V5735_01750 [XRG92278.1]
  V5735_20565 [XRG94682.1]
  V5735_09820 [XRG90702.1]
  V5735_06265 (fragment) [XRG93142.1]
  V5735_21025 [XRG94774.1]
  V5735_00280 [XRG93653.1]
GT20
  V5735_07905 [XRG93455.1]
  V5735_09170 [XRG90580.1]
GT21
  V5735_23255 [XRG95146.1]
  V5735_19430 [XRG94342.1]
  V5735_23980 [XRG95244.1]
GT66
  V5735_02670 [XRG92452.1]
GT75
  V5735_02730 [XRG92464.1]
GT81
  V5735_06545 [XRG93195.1]
GTnc
  V5735_20555 [XRG94680.1]
  V5735_18690 (fragment) [XRG94040.1]
PL1
  V5735_23340 [XRG95163.1]
CE8
  V5735_23335 [XRG95162.1]
CBM108+PL1
  V5735_23350 [XRG95165.1]
CBMnc
  V5735_00565 [XRG92050.1]

Name of this entry: Haladaptatus sp. SPP-AMP-3.